Organism: Desulfobotulus mexicanus. Proteins placed by automatic annotation (unreviewed entries).

Member: tRNA (guanine(46)-N(7))-methyltransferase (EC 2.1.1.33). Genes: trmB (FIM25_15995, A0A5S5MC20)
  guanosine(46) in tRNA + S-adenosyl-L-methionine = N(7)-methylguanosine(46) in tRNA + S-adenosyl-L-homocysteine [RHEA:42708]

Pathway: N(7)-methylguanine-tRNA biosynthesis (trna modification) in Desulfobotulus mexicanus.
